One subsystem of 2763661.3 (emmamglass/ProbioticsAndWomensHealth), a genome-scale metabolic model of Bianquea renquensis: 24 reactions and 56 genes.
The model file names no subsystems; reactions are grouped by the subsystem or pathway that their identifiers have in BiGG, VMH, KEGG or MetaCyc, so a group may be only a fragment of its pathway.
Identifiers like cbar:PATL70BA_1530 are KEGG genes, often of other species, which seem to stand in for this genome's matching genes.

reaction | equation | compartment | EC | gene rule | PMID
ATP:alpha-D-glucose 6-phosphotransferase | ATP + ALPHA-D-GLUCOSE ⇌ 6-O-phosphonato-alpha-D-glucopyranose + ADP + H+ | cytosol | 2.7.1.1, 2.7.1.2 | cbar:PATL70BA_1530 or rgu:A4W93_04245 or byl:A4V09_23130 or pve:UC34_05890 or cthd:CDO33_17645 or ccl:Clocl_3860 or ptx:ABW99_20025 or plw:D5F53_09795 | -
RXN-6182 | 6-O-phosphonato-alpha-D-glucopyranose ⇌ 6-O-phosphonato-beta-D-fructofuranose | cytosol | 5.3.1.9 | drm:Dred_2902 | -
6-phosphofructokinase | ATP + 6-O-phosphonato-beta-D-fructofuranose ⇌ ADP + H+ + 1,6-di-O-phosphonato-beta-D-fructofuranose | cytosol | 2.7.1.11 | cbar:PATL70BA_0705 or cbol:CGC65_12745 or cmiu:B1H56_02545 | -
1,6-Diphosphofructose aldolase | 1,6-di-O-phosphonato-beta-D-fructofuranose ⇌ Glycerone-phosphate + Glyceraldehyde3-phosphate | cytosol | 4.1.2.13 | csb:CLSA_c23500 or cbei:LF65_01619 | -
Triosephosphate Isomerase | Glyceraldehyde3-phosphate ⇌ Glycerone-phosphate | cytosol | 5.3.1.1 | hsd:SD1D_1707 | -
3-phosphoglyceraldehyde dehydrogenase | NAD + Phosphate + Glyceraldehyde3-phosphate ⇌ 1,3-Bisphospho-D-glycerate + NADH + H+ | cytosol | 1.2.1.12, 1.2.1.59 | css:Cst_c20810 or cale:FDN13_13615 | -
3-PGK | ATP + 3-Phosphoglycerate ⇌ ADP + 1,3-Bisphospho-D-glycerate | cytosol | 2.7.2.3 | hsd:SD1D_1708 or dsd:GD606_04755 | -
2-Phospho-D-glycerate 2,3-phosphomutase | 3-Phosphoglycerate ⇌ 2-Phospho-D-glycerate | cytosol | 5.4.2.1, 5.4.2.11, 5.4.2.12 | rey:O5Y_00355 or cle:Clole_1611 or ooe:OEOE_0088 or cct:CC1_18660 | -
14-3-2-protein | 2-Phospho-D-glycerate ⇌ H2O + Phosphoenolpyruvate | cytosol | 4.2.1.11 | cew:EKH84_16910 | -
ATP:pyruvate 2-O-phosphotransferase | ADP + Phosphoenolpyruvate + H+ ⇌ ATP + Pyruvate | cytosol | 2.7.1.40 | cob:COB47_1291 | -
pyruvate dehydrogenase E1 component alpha subunit | Pyruvate + TPP + H+ → CO2 + 2-Hydroxyethyl-ThPP | cytosol | 1.2.4.1, 2.2.1.6, 4.1.1.1 | ccel:CCDG5_1119 or cace:CACET_c09920 or csr:Cspa_c54110 | -
pyruvate synthase | CoA + Pyruvate + 2 Oxidizedferredoxin ⇌ CO2 + Acetyl-CoA + H+ + 2 Reducedferredoxin | cytosol | 1.2.7.-, 1.2.7.1 | cpro:CPRO_10270 or cale:FDN13_11440 or mzi:HWN40_08815 or cck:Ccar_07575 or byl:A4V09_15255 or hsd:SD1D_1799 or cpro:CPRO_10280 or bpro:PMF13cell1_02032 or cpro:CPRO_10260 or dma:DMR_18770 or cpro:CPRO_10250 | -
(S)-Lactate:NAD+ oxidoreductase | NAD + L-Lactate ⇌ NADH + Pyruvate + H+ | cytosol | 1.1.1.27 | cthd:CDO33_08375 | -
Gtp:Oxaloacetate Carboxy-Lyase (Adding Gtp;Phosphoenolpyruvate-Forming) | Oxaloacetate + GTP ⇌ CO2 + GDP + Phosphoenolpyruvate | cytosol | 4.1.1.32 | tbz:BK011_03200 or capr:EQM14_15440 | -
ATP:oxaloacetate carboxy-lyase (transphosphorylating) | ATP + Oxaloacetate ⇌ ADP + CO2 + Phosphoenolpyruvate | cytosol | 4.1.1.49 | ehl:EHLA_0052 | -
Phosphoglucomutase | Glucose-1-phosphate ⇌ D-glucose-6-phosphate | cytosol | 5.4.2.2, 5.4.2.5 | rho:RHOM_02325 or salx:SALLE_v1c03860 | -
Glucose-6-Phosphate Isomerase | D-glucose-6-phosphate ⇌ beta-D-Glucose 6-phosphate | cytosol | 5.1.3.15, 5.3.1.9 | drm:Dred_2902 | -
Glucokinase | ATP + beta-D-Glucose ⇌ ADP + H+ + beta-D-Glucose 6-phosphate | cytosol | 2.7.1.1, 2.7.1.2 | cbar:PATL70BA_1530 or rgu:A4W93_04245 or byl:A4V09_23130 or pve:UC34_05890 or cthd:CDO33_17645 or ccl:Clocl_3860 or ptx:ABW99_20025 or plw:D5F53_09795 | -
Glucose-6-Phosphate Isomerase | beta-D-Glucose 6-phosphate ⇌ D-fructose-6-phosphate | cytosol | 5.3.1.9 | drm:Dred_2902 | -
ALCOHOL-DEHYDROG-RXN | Ethanol + NAD ⇌ NADH + H+ + Acetaldehyde | cytosol | 1.1.1.1, 1.1.1.71 | bfr:BF1290 or ccau:EG346_00710 or ttm:Tthe_0864 or btt:HD73_3744 or cpy:Cphy_3925 or sbu:SpiBuddy_2716 or rpb:RPB_1148 | -
Aldehyde Dehydrogenase, Putative (Aldh) | H2O + NAD + Acetaldehyde ⇌ NADH + Acetate + 2 H+ | cytosol | 1.2.1.3, 1.2.1.5 | bpro:PMF13cell1_03297 | -
Acetyl-Coa Synthetase | ATP + CoA + Acetate → PPi + AMP + Acetyl-CoA + H+ | cytosol | 6.2.1.1 | tjr:TherJR_1681 or rch:RUM_09930 | -
Itp:Oxaloacetate Carboxy-Lyase (Adding Itp; Phosphoenolpyruvate-Forming) | Oxaloacetate + ITP → CO2 + Phosphoenolpyruvate + IDP | cytosol | 4.1.1.32 | tbz:BK011_03200 or capr:EQM14_15440 | -
Aldose 1-epimerase | D-Glucose ⇌ beta-D-Glucose | cytosol | 5.1.3.3 | pbv:AR543_12375 | -

Genes: cbar:PATL70BA_1530, rgu:A4W93_04245, byl:A4V09_23130, pve:UC34_05890, cthd:CDO33_17645, ccl:Clocl_3860, ptx:ABW99_20025, plw:D5F53_09795, rey:O5Y_00355, cle:Clole_1611, ooe:OEOE_0088, cct:CC1_18660, rho:RHOM_02325, salx:SALLE_v1c03860, csb:CLSA_c23500, cbei:LF65_01619, ccel:CCDG5_1119, cace:CACET_c09920, csr:Cspa_c54110, bpro:PMF13cell1_03297, cpro:CPRO_10270, cale:FDN13_11440, mzi:HWN40_08815, cck:Ccar_07575, byl:A4V09_15255, hsd:SD1D_1799, cpro:CPRO_10280, bpro:PMF13cell1_02032, cpro:CPRO_10260, dma:DMR_18770, cpro:CPRO_10250, hsd:SD1D_1707, css:Cst_c20810, cale:FDN13_13615, bfr:BF1290, ccau:EG346_00710, ttm:Tthe_0864, btt:HD73_3744, cpy:Cphy_3925, sbu:SpiBuddy_2716, rpb:RPB_1148, cew:EKH84_16910, hsd:SD1D_1708, dsd:GD606_04755, tjr:TherJR_1681, rch:RUM_09930, cob:COB47_1291, drm:Dred_2902, cbar:PATL70BA_0705, cbol:CGC65_12745, cmiu:B1H56_02545, tbz:BK011_03200, capr:EQM14_15440, ehl:EHLA_0052, pbv:AR543_12375, cthd:CDO33_08375

Subsystem: Glycolysis / Gluconeogenesis